1,4-dihydroxy-2-naphthoate biosynthesis in Planococcus maitriensis

Class: Quinol/quinone metabolism. Proteins placed by automatic annotation (unreviewed entries).

Sub-pathway: 1,4-dihydroxy-2-naphthoate from chorismate
Step 2 of 7: 2-succinyl-5-enolpyruvyl-6-hydroxy-3-cyclohexene-1-carboxylic-acid synthase (EC 2.2.1.9). Genes: menD (DP119_14070, A0A365K0V4)
  isochorismate + 2-oxoglutarate + H(+) = 5-enolpyruvoyl-6-hydroxy-2-succinyl-cyclohex-3-ene-1-carboxylate + CO2 [RHEA:25593]
Step 3 of 7: 2-succinyl-6-hydroxy-2,4-cyclohexadiene-1-carboxylate synthase (EC 4.2.99.20). Genes: menH (DP119_14075, A0A365K1A4)
  5-enolpyruvoyl-6-hydroxy-2-succinyl-cyclohex-3-ene-1-carboxylate = (1R,6R)-6-hydroxy-2-succinyl-cyclohexa-2,4-diene-1-carboxylate + pyruvate [RHEA:25597]
Step 4 of 7: o-succinylbenzoate synthase (EC 4.2.1.113). Genes: menC (DP119_10430, A0A365K3I9)
  (1R,6R)-6-hydroxy-2-succinyl-cyclohexa-2,4-diene-1-carboxylate = 2-succinylbenzoate + H2O [RHEA:10196]
Step 5 of 7: o-succinylbenzoate--CoA ligase (EC 6.2.1.26). Genes: menE (DP119_14085, A0A365K1I7)
  2-succinylbenzoate + ATP + CoA = 2-succinylbenzoyl-CoA + AMP + diphosphate [RHEA:17009]
Step 6 of 7: 1,4-dihydroxy-2-naphthoyl-CoA synthase (EC 4.1.3.36). Genes: menB (DP119_14080, A0A365K0W1)
  2-succinylbenzoyl-CoA + H(+) = 1,4-dihydroxy-2-naphthoyl-CoA + H2O [RHEA:26562]

Not placed at a step:
Other members. Genes: menC (DP119_14090, A0A365K0S3)
